Organism: Aquisphaera giovannonii. Proteins placed by automatic annotation (unreviewed entries).

Member: anhydro-N-acetylmuramic acid kinase (EC 2.7.1.170). Genes: anmK (OJF2_66750, A0A5B9WC30)
  1,6-anhydro-N-acetyl-beta-muramate + ATP + H2O = N-acetyl-D-muramate 6-phosphate + ADP + H(+) [RHEA:24952]

Pathway: 1,6-anhydro-N-acetylmuramate degradation (amino-sugar metabolism) in Aquisphaera giovannonii.
